L-histidine biosynthesis in Xenorhabdus szentirmaii DSM 16338

Class: Amino-acid biosynthesis. Proteins placed by automatic annotation (unreviewed entries).

Sub-pathway: L-histidine from 5-phospho-alpha-D-ribose 1-diphosphate
Step 1 of 9: ATP phosphoribosyltransferase (EC 2.4.2.17). Genes: hisG (XSR1_280033, W1IZK5)
  1-(5-phospho-beta-D-ribosyl)-ATP + diphosphate = 5-phospho-alpha-D-ribose 1-diphosphate + ATP [RHEA:18473]
Step 3 of 9: phosphoribosyl-AMP cyclohydrolase (EC 3.5.4.19); phosphoribosyl-ATP diphosphatase (EC 3.6.1.31). Genes: hisI (XSR1_280024, W1IX21)
  1-(5-phospho-beta-D-ribosyl)-5'-AMP + H2O = 1-(5-phospho-beta-D-ribosyl)-5-[(5-phospho-beta-D-ribosylamino)methylideneamino]imidazole-4-carboxamide [RHEA:20049]
  1-(5-phospho-beta-D-ribosyl)-ATP + H2O = 1-(5-phospho-beta-D-ribosyl)-5'-AMP + diphosphate + H(+) [RHEA:22828]
Step 4 of 9: 1-(5-phosphoribosyl)-5-[(5-phosphoribosylamino)methylideneamino]imidazole-4-carboxamide isomerase (EC 5.3.1.16). Genes: hisA (XSR1_10023, W1IQ39), hisA (XSR1_280026, W1IX68)
  1-(5-phospho-beta-D-ribosyl)-5-[(5-phospho-beta-D-ribosylamino)methylideneamino]imidazole-4-carboxamide = 5-[(5-phospho-1-deoxy-D-ribulos-1-ylimino)methylamino]-1-(5-phospho-beta-D-ribosyl)imidazole-4-carboxamide [RHEA:15469]
Step 5 of 9: imidazole glycerol-phosphate synthase (EC 4.3.2.10). Genes: hisF (XSR1_280025, W1IYZ0)
  5-[(5-phospho-1-deoxy-D-ribulos-1-ylimino)methylamino]-1-(5-phospho-beta-D-ribosyl)imidazole-4-carboxamide + L-glutamine = D-erythro-1-(imidazol-4-yl)glycerol 3-phosphate + 5-amino-1-(5-phospho-beta-D-ribosyl)imidazole-4-carboxamide + L-glutamate + H(+) [RHEA:24793]
Step 5 of 9: imidazole glycerol-phosphate synthase (EC 4.3.2.10); glutaminase (EC 3.5.1.2). Genes: hisH (XSR1_280027, W1J0R1)
  5-[(5-phospho-1-deoxy-D-ribulos-1-ylimino)methylamino]-1-(5-phospho-beta-D-ribosyl)imidazole-4-carboxamide + L-glutamine = D-erythro-1-(imidazol-4-yl)glycerol 3-phosphate + 5-amino-1-(5-phospho-beta-D-ribosyl)imidazole-4-carboxamide + L-glutamate + H(+) [RHEA:24793]
  L-glutamine + H2O = L-glutamate + NH4(+) [RHEA:15889]
Step 7 of 9: histidinol-phosphate transaminase (EC 2.6.1.9). Genes: hisC (XSR1_280031, W1IX73)
  L-histidinol phosphate + 2-oxoglutarate = 3-(imidazol-4-yl)-2-oxopropyl phosphate + L-glutamate [RHEA:23744]
Step 9 of 9: histidinol dehydrogenase (EC 1.1.1.23). Genes: hisD (XSR1_280032, W1J0R7)
  L-histidinol + 2 NAD(+) + H2O = L-histidine + 2 NADH + 3 H(+) [RHEA:20641]
